Organism: Miniphocaeibacter halophilus AMB 01, genome GCF_016458825.1 (Tissierellia); 3 of 4 orthologous groups of one pathway present.

- ProB, Glutamate 5-kinase (COG0263; EC 2.7.2.11): JFY71_RS10525 (WP_243660743.1, 265 aa)
- ProA, Gamma-glutamyl phosphate reductase (COG0014; EC 1.2.1.41): JFY71_RS10520 (WP_243660742.1, 412 aa)
- ProC, Pyrroline-5-carboxylate reductase (COG0345; EC 1.5.1.2): JFY71_RS04050 (WP_243661768.1, 267 aa)
Not found in this genome: OCDMu (COG2423)

Pathway or system: Proline biosynthesis.
